# Mycolic acid biosynthesis - Desulfuromonas sp. DDH964
KEGG pathway deu00074
Organism: Desulfuromonas sp. DDH964 (Prokaryotes > Bacteria > Thermodesulfobacteriota > Desulfuromonas)
Genes are placed on KEGG's reference pathway by orthology. The organism may not use every step.
Class: Metabolism > Lipid metabolism

[Reactions]
- Malonyl-CoA + Acyl-carrier protein => Malonyl-[acyl-carrier protein]. Malonyl-CoA + Acyl-carrier protein <=> CoA + Malonyl-[acyl-carrier protein] (R01626, EC 2.3.1.39). Catalysed by [acyl-carrier-protein] S-malonyltransferase: DBW_1819.
- Apo-[acyl-carrier protein] => Acyl-carrier protein. CoA + Apo-[acyl-carrier protein] <=> Adenosine 3',5'-bisphosphate + Acyl-carrier protein (R01625, EC 2.7.8.7). Catalysed by holo-[acyl-carrier protein] synthase: DBW_1232.
